Organism: Bacillus cereus ATCC 14579, genome GCF_000007825.1 (Bacilli); 10 of 11 orthologous groups of one pathway present.

- IlvA, Threonine deaminase (COG1171; EC 4.3.1.19): BC_RS08880 (WP_000250317.1, 420 aa), BC_RS12010 (WP_000632959.1, 333 aa)
  L-threonine = 2-oxobutanoate + NH4(+)
- IlvB, Acetolactate synthase large subunit (COG0028; EC 2.2.1.6): BC_RS04425 (WP_000103533.1, 562 aa), BC_RS08860 (WP_002164572.1, 571 aa), BC_RS11665 (WP_000467257.1, 566 aa)
  2 pyruvate + H(+) = (2S)-2-acetolactate + CO2
- IlvH, Acetolactate synthase small subunit (COG0440; EC 2.2.1.6): BC_RS06940 (WP_000822952.1, 169 aa), BC_RS08865 (WP_000019909.1, 76 aa)
  2 pyruvate + H(+) = (2S)-2-acetolactate + CO2
- IlvC, Ketol-acid reductoisomerase (COG0059; EC 1.1.1.86): BC_RS06945 (WP_001151741.1, 336 aa), BC_RS08870 (WP_000861143.1, 335 aa)
  (1) (2R)-2,3-dihydroxy-3-methylbutanoate + NADP(+) = (2S)-2-acetolactate + NADPH + H(+). (2) (2R,3R)-2,3-dihydroxy-3-methylpentanoate + NADP(+) = (S)-2-ethyl-2-hydroxy-3-oxobutanoate + NADPH + H(+)
- IlvD, Dihydroxyacid dehydratase (COG0129; EC 4.2.1.9): BC_RS08875 (WP_001255814.1, 557 aa)
  (2R)-2,3-dihydroxy-3-methylbutanoate = 3-methyl-2-oxobutanoate + H2O
- LeuA, Isopropylmalate synthase (COG0119; EC 2.3.3.13): BC_RS06950 (WP_000815750.1, 506 aa), BC_RS12440 (WP_000775436.1, 303 aa)
  3-methyl-2-oxobutanoate + acetyl-CoA + H2O = (2S)-2-isopropylmalate + CoA + H(+)
- LeuC, 3-isopropylmalate dehydratase large subunit (COG0065; EC 4.2.1.33): BC_RS06960 (WP_000518111.1, 464 aa)
  (2R,3S)-3-isopropylmalate = (2S)-2-isopropylmalate
- LeuD, 3-isopropylmalate dehydratase small subunit (COG0066; EC 4.2.1.33): BC_RS06965 (WP_000433189.1, 193 aa)
  (2R,3S)-3-isopropylmalate = (2S)-2-isopropylmalate
- IlvE, Branched-chain amino acid aminotransferase (COG0115; EC 2.6.1.42): BC_RS00400 (WP_000909884.1, 290 aa), BC_RS06930 (WP_001005486.1, 298 aa), BC_RS08855 (WP_000528162.1, 299 aa), BC_RS11080 (WP_000648386.1, 291 aa), BC_RS26090 (WP_002195934.1, 294 aa)
  L-leucine + 2-oxoglutarate = 4-methyl-2-oxopentanoate + L-glutamate
- AspB, Alanine aminotransferase (COG0436; EC 2.6.1.2): BC_RS07665 (WP_000761572.1, 395 aa), BC_RS14480 (WP_000222692.1, 399 aa), BC_RS19995 (WP_000434582.1, 387 aa), BC_RS20130 (WP_000765511.1, 392 aa), BC_RS24455 (WP_000808537.1, 396 aa)
  L-alanine + 2-oxoglutarate = pyruvate + L-glutamate
Not found in this genome: TyrB (COG1448)

Pathway or system: Isoleucine, leucine, valine biosynthesis.
